Fatty acid biosynthesis in Chitinophaga arvensicola

Class: Lipid metabolism. Proteins placed by automatic annotation (unreviewed entries).

Member: beta-ketoacyl-[acyl-carrier-protein] synthase III (EC 2.3.1.180). Genes: fabH (SAMN04488122_1679, A0A1I0QR52)
  malonyl-[ACP] + acetyl-CoA + H(+) = 3-oxobutanoyl-[ACP] + CO2 + CoA [RHEA:12080]
Member: 3-oxoacyl-[acyl-carrier-protein] reductase (EC 1.1.1.100). Genes: SAMN04488122_0524 (A0A1I0P306)
  a (3R)-hydroxyacyl-[ACP] + NADP(+) = a 3-oxoacyl-[ACP] + NADPH + H(+) [RHEA:17397]
Member: beta-ketoacyl-[acyl-carrier-protein] synthase I (EC 2.3.1.41); beta-ketoacyl-[acyl-carrier-protein] synthase II (EC 2.3.1.179). Genes: SAMN04488122_1192 (A0A1I0Q3L3), SAMN04488122_1315 (A0A1I0Q9C9), SAMN04488122_3681 (A0A1I0S5P1)
  a fatty acyl-[ACP] + malonyl-[ACP] + H(+) = a 3-oxoacyl-[ACP] + holo-[ACP] + CO2 [RHEA:22836]
  (9Z)-hexadecenoyl-[ACP] + malonyl-[ACP] + H(+) = 3-oxo-(11Z)-octadecenoyl-[ACP] + holo-[ACP] + CO2 [RHEA:55040]
Other members. Genes: acpP (SAMN04488122_1191, A0A1I0Q3A6), SAMN04488122_6419 (A0A1I0SCW6)
